Organism: Punica granatum
Source: MapMan bin assignment (PLAZA 5.0)

Monolignol biosynthesis (25):
PGR102G2184, PGR142G2902, PGR044G1619, PGR142G2316, PGR042G1907, PGR142G2116, PGR042G1270, PGR042G2445, PGR042G1160, PGR037G0006, PGR142G2482, PGR142G0522, PGR044G1953, PGR142G2997, PGR102G1603, PGR142G2760, PGR031G0789, PGR142G4034, PGR083G2358, PGR031G1310, PGR042G0235, PGR042G3763, PGR102G1992, PGR119G1964, PGR102G2547

Monolignol conjugation and polymerization (15):
PGR004G1739, PGR031G2282, PGR031G2277, PGR102G0065, PGR119G1014, PGR102G1655, PGR004G1405, PGR042G1035, PGR119G1422, PGR119G0267, PGR031G3740, PGR102G1341, PGR042G3658, PGR142G0342, PGR031G0622

Monolignol glycosylation and deglycosylation (3):
PGR042G2972, PGR142G4286, PGR004G2394

MapMan bin: Cell wall organisation > lignin
Identifier: 21.6
Parent bin: Cell wall organisation
Child terms with annotated genes: Cell wall organisation > lignin > monolignol biosynthesis (25); Cell wall organisation > lignin > monolignol conjugation and polymerization (15); Cell wall organisation > lignin > monolignol glycosylation and deglycosylation (3)
